# Protein homeostasis > ubiquitin-proteasome system > ubiquitin-fold protein conjugation > RUB/NEDD8 conjugation (neddylation) > RUB activating E1 heterodimer > small component AXR1/AXL

Organism: Oryza sativa ssp. japonica
Source: MapMan bin assignment (PLAZA 5.0)

Genes assigned to this bin (1):
- LOC4334591 (NEDD8-activating enzyme E1 regulatory subunit AXR1)

Identifier: 19.2.2.3.2.2
Parent bin: Protein homeostasis > ubiquitin-proteasome system > ubiquitin-fold protein conjugation > RUB/NEDD8 conjugation (neddylation) > RUB activating E1 heterodimer
